Cysteine Metabolism in Mycobacterium rhodesiae NBB3
Subsystem of EMBL GEMs Mycobacterium rhodesiae NBB3, a genome-scale metabolic model of Mycobacterium rhodesiae NBB3. It holds 8 reactions and 16 genes.
The model file names no subsystems; reactions are grouped by the subsystem or pathway that their identifiers have in BiGG, VMH, KEGG or MetaCyc, so a group may be only a fragment of its pathway.

1. Alanyl aminopeptidase (cys-gly) (AMPTASECG), EC 3.4.13.18
   Cys-Gly + H2O => L-Cysteine + Glycine  (cytosol)
   Genes: WP_014212376.1 or WP_014212733.1

2. Cysteine Desulfhydrase (CYSDS), EC 4.4.1.8
   L-Cysteine + H2O => Hydrogen sulfide + Ammonium + Pyruvate  (cytosol)
   Genes: WP_006247534.1

3. Cysteine synthase (CYSS), EC 2.5.1.65
   O-Acetyl-L-serine + Hydrogen sulfide => Acetate + L-Cysteine + H+  (cytosol)
   Genes: WP_014209019.1 or WP_014210537.1 or WP_014211177.1 or WP_014212130.1

4. Sulfate adenyltransferase (SADT2), EC 2.7.7.4
   ATP + GTP + H2O + Sulfate => Adenosine 5'-phosphosulfate + GDP + Phosphate + Diphosphate  (cytosol)
   Genes: WP_014209178.1 or (WP_014212047.1 and WP_014212048.1)

5. Adenylyl-sulfate kinase (ADSK), EC 2.7.1.25
   Adenosine 5'-phosphosulfate + ATP => ADP + H+ + 3'-Phosphoadenylyl sulfate  (cytosol)
   Genes: WP_014212047.1 and WP_014212048.1

6. Phosphoadenylyl-sulfate reductase (thioredoxin) (PAPSR), EC 1.8.4.8
   3'-Phosphoadenylyl sulfate + Reduced thioredoxin => 2 H+ + Adenosine 3',5'-bisphosphate + Sulfite + Oxidized thioredoxin  (cytosol)
   Genes: WP_014210233.1 or WP_014211264.1 or WP_014212402.1 or WP_014212561.1 or (WP_014210233.1 and WP_014211264.1) or (WP_014211264.1 and WP_014212402.1)

7. 3',5'-bisphosphate nucleotidase (BPNT), EC 3.1.3.7
   H2O + Adenosine 3',5'-bisphosphate => AMP + Phosphate  (cytosol)
   Genes: WP_014212049.1

8. Serine O-acetyltransferase (SERAT), EC 2.3.1.30
   Acetyl-CoA + L-Serine <=> O-Acetyl-L-serine + Coenzyme A  (cytosol)
   Genes: WP_014213516.1

Genes: WP_014212047.1, WP_014212048.1, WP_014212376.1, WP_014212733.1, WP_014212049.1, WP_006247534.1, WP_014209019.1, WP_014210537.1, WP_014211177.1, WP_014212130.1, WP_014210233.1, WP_014211264.1, WP_014212402.1, WP_014212561.1, WP_014209178.1, WP_014213516.1